L-threonine biosynthesis in [Brevibacterium] flavum

Class: Amino-acid biosynthesis. Proteins placed by automatic annotation (unreviewed entries).

Sub-pathway: L-threonine from L-aspartate
Step 1 of 5: aspartate kinase (EC 2.7.2.4). Genes: YH66_01485 (A0A0F6Z4A5)
  L-aspartate + ATP = 4-phospho-L-aspartate + ADP [RHEA:23776]
Step 2 of 5: aspartate-semialdehyde dehydrogenase (EC 1.2.1.11). Genes: asd (YH66_01490, A0A0F6WPN0)
  L-aspartate 4-semialdehyde + phosphate + NADP(+) = 4-phospho-L-aspartate + NADPH + H(+) [RHEA:24284]
Step 3 of 5: homoserine dehydrogenase (EC 1.1.1.3). Genes: YH66_06380 (A0A0F6Z579)
  L-homoserine + NAD(+) = L-aspartate 4-semialdehyde + NADH + H(+) [RHEA:15757]
  L-homoserine + NADP(+) = L-aspartate 4-semialdehyde + NADPH + H(+) [RHEA:15761]
Step 4 of 5: homoserine kinase (EC 2.7.1.39). Genes: thrB (YH66_06385, A0A0F6WQB2)
  L-homoserine + ATP = O-phospho-L-homoserine + ADP + H(+) [RHEA:13985]
Step 5 of 5: threonine synthase (EC 4.2.3.1). Genes: YH66_10740 (A0A0F6WR76)
  O-phospho-L-homoserine + H2O = L-threonine + phosphate [RHEA:10840]
